# Protein translocation > chloroplast

Organism: Triticum turgidum
Source: MapMan bin assignment (PLAZA 5.0)

Protein translocation > chloroplast > outer envelope insertion system (6):
TRITD7Av1G109950, TRITD5Bv1G248660, TRITD7Bv1G081030, TRITD5Bv1G162980, TRITD4Av1G211810, TRITD5Av1G171970

Protein translocation > chloroplast > outer envelope TOC translocation system (19):
TRITD1Av1G037740, TRITD1Av1G134800, TRITD1Bv1G050350, TRITD1Bv1G128810, TRITD4Av1G030550, TRITD4Av1G043160, TRITD4Av1G153210, TRITD4Av1G193990, TRITD4Av1G221520, TRITD4Bv1G012500, TRITD4Bv1G049620, TRITD4Bv1G127880, TRITD4Bv1G139220, TRITD5Av1G077950, TRITD5Bv1G054750, TRITD5Bv1G239100, TRITD7Av1G268470, TRITD7Bv1G213610, TRITD7Bv1G220700

Protein translocation > chloroplast > inner envelope TIC translocation system (25):
TRITD1Av1G107020, TRITD1Av1G107030, TRITD1Av1G200920, TRITD1Bv1G107040, TRITD1Bv1G107050, TRITD1Bv1G191700, TRITD2Av1G072280, TRITD2Av1G188770, TRITD2Av1G200910, TRITD2Bv1G081050, TRITD2Bv1G153960, TRITD2Bv1G164380, TRITD3Av1G039110, TRITD3Av1G188120, TRITD3Bv1G048130, TRITD3Bv1G171400, TRITD5Bv1G153100, TRITD6Av1G147400, TRITD6Av1G209170, TRITD6Bv1G131930, TRITD6Bv1G205520, TRITD7Av1G054760, TRITD7Av1G208000, TRITD7Bv1G030560, TRITD7Bv1G161710

Protein translocation > chloroplast > inner envelope Sec2 post-import insertion system (6):
TRITD1Av1G160000, TRITD1Bv1G145500, TRITD4Av1G170500, TRITD4Bv1G036910, TRITD5Av1G147000, TRITD5Bv1G136700

Protein translocation > chloroplast > thylakoid membrane Sec1 translocation system (5):
TRITD3Av1G115830, TRITD5Av1G118890, TRITD5Bv1G098520, TRITD2Bv1G134350, TRITD3Bv1G100430

Protein translocation > chloroplast > thylakoid membrane Tat translocation system (6):
TRITD3Av1G103110, TRITD3Bv1G103230, TRITD5Av1G200030, TRITD5Bv1G194940, TRITD7Av1G183820, TRITD7Bv1G136830

Protein translocation > chloroplast > thylakoid membrane SRP insertion system (14):
TRITD2Av1G087260, TRITD3Av1G021030, TRITD3Av1G273510, TRITD3Bv1G024920, TRITD4Av1G151070, TRITD4Av1G151080, TRITD4Av1G215590, TRITD4Bv1G047850, TRITD4Bv1G047860, TRITD4Bv1G185540, TRITD5Av1G239970, TRITD5Bv1G244670, TRITD6Av1G052940, TRITD6Bv1G065090

Identifier: 23.1
Parent bin: Protein translocation
Child terms with annotated genes: Protein translocation > chloroplast > outer envelope insertion system (6); Protein translocation > chloroplast > outer envelope TOC translocation system (19); Protein translocation > chloroplast > inner envelope TIC translocation system (25); Protein translocation > chloroplast > inner envelope Sec2 post-import insertion system (6); Protein translocation > chloroplast > thylakoid membrane Sec1 translocation system (5); Protein translocation > chloroplast > thylakoid membrane Tat translocation system (6); Protein translocation > chloroplast > thylakoid membrane SRP insertion system (14)
